AGORA2 Achromobacter xylosoxidans ERR2221244: Glycine, serine, alanine, and threonine metabolism
Organism: Achromobacter xylosoxidans ERR2221244
19 reactions and 41 genes.

1. aspartate kinase, irreversible (ASPKi)
   L-aspartate + ATP => 4-Phospho-L-aspartate + ADP  (cytosol)
   Genes: ERR2221244.contigs.RAST.CDS.1023

2. aspartate-semialdehyde dehydrogenase (ASAD), EC 1.2.1.11
   L-Aspartate 4-semialdehyde + Nicotinamide adenine dinucleotide phosphate + hydrogenphosphate <=> 4-Phospho-L-aspartate + proton + Nicotinamide adenine dinucleotide phosphate - reduced  (cytosol)
   Genes: ERR2221244.contigs.RAST.CDS.2059
   MetaNetX MNXR832

3. Choline sulfate sulfohydrolase (CHOLSH), EC 3.1.6.6
   Choline sulfate + Water => Choline + proton + sulfate  (cytosol)
   Genes: ERR2221244.contigs.RAST.CDS.5661
   MetaNetX MNXR1156

4. choline dehydrogenase (CHOLD), EC 1.1.1.-, 1.1.1.1
   Choline + Nicotinamide adenine dinucleotide => betaine aldehyde + proton + Nicotinamide adenine dinucleotide - reduced  (cytosol)
   Genes: ERR2221244.contigs.RAST.CDS.4659 or ERR2221244.contigs.RAST.CDS.5663 or ERR2221244.contigs.RAST.CDS.3424 or ERR2221244.contigs.RAST.CDS.5647
   Rhea 33054; KEGG R08557; MetaNetX MNXR96697

5. betaine-aldehyde dehydrogenase (BETALDHx), EC 1.2.1.8
   betaine aldehyde + Water + Nicotinamide adenine dinucleotide => glycine betaine + 2 proton + Nicotinamide adenine dinucleotide - reduced  (cytosol)
   Genes: ERR2221244.contigs.RAST.CDS.3020
   Rhea 15308; KEGG R02565; MetaNetX MNXR96237

6. betaine-aldehyde dehydrogenase (BETALDHy), EC 1.2.1.8
   betaine aldehyde + Water + Nicotinamide adenine dinucleotide phosphate => glycine betaine + 2 proton + Nicotinamide adenine dinucleotide phosphate - reduced  (cytosol)
   Genes: ERR2221244.contigs.RAST.CDS.3020
   Rhea 30070; KEGG R02566; MetaNetX MNXR96238

7. homoserine dehydrogenase (NADH) (HSDx), EC 1.1.1.3
   L-homoserine + Nicotinamide adenine dinucleotide <=> L-Aspartate 4-semialdehyde + proton + Nicotinamide adenine dinucleotide - reduced  (cytosol)
   Genes: ERR2221244.contigs.RAST.CDS.2869 or ERR2221244.contigs.RAST.CDS.598
   MetaNetX MNXR3044

8. homoserine dehydrogenase (NADPH) (HSDy), EC 1.1.1.3
   L-homoserine + Nicotinamide adenine dinucleotide phosphate <=> L-Aspartate 4-semialdehyde + proton + Nicotinamide adenine dinucleotide phosphate - reduced  (cytosol)
   Genes: ERR2221244.contigs.RAST.CDS.2869 or ERR2221244.contigs.RAST.CDS.598
   MetaNetX MNXR3045

9. homoserine kinase (HSK), EC 2.7.1.39
   ATP + L-homoserine => ADP + proton + O-phosphonato-L-homoserine(2-)  (cytosol)
   Genes: ERR2221244.contigs.RAST.CDS.449
   Rhea 13988; KEGG R01771; MetaNetX MNXR100737

10. Threonine Synthase (THRS), EC 4.2.3.1
   Water + O-phosphonato-L-homoserine(2-) => hydrogenphosphate + L-threonine  (cytosol)
   Genes: ERR2221244.contigs.RAST.CDS.3933 or ERR2221244.contigs.RAST.CDS.785 or ERR2221244.contigs.RAST.CDS.597
   KEGG R01466; MetaNetX MNXR104846

11. Threonine Aldolase (THRAr), EC 4.1.2.5
   L-threonine <=> Acetaldehyde + Glycine  (cytosol)
   Genes: ERR2221244.contigs.RAST.CDS.1290 or ERR2221244.contigs.RAST.CDS.3955 or ERR2221244.contigs.RAST.CDS.291
   MetaNetX MNXR5055

12. glycine-cleavage complex (GCCa), EC 1.4.4.2
   Glycine + proton + Lipoylprotein => S-Aminomethyldihydrolipoylprotein + Carbon dioxide  (cytosol)
   Genes: ERR2221244.contigs.RAST.CDS.5180
   MetaNetX MNXR55549

13. glycine cleavage complex (GCCb), EC 2.1.2.10
   S-Aminomethyldihydrolipoylprotein + 5,6,7,8-Tetrahydrofolate => Dihydrolipolprotein + 5,10-Methylenetetrahydrofolate + Ammonium  (cytosol)
   Genes: ERR2221244.contigs.RAST.CDS.5179 and ERR2221244.contigs.RAST.CDS.5178
   MetaNetX MNXR82977

14. glycine-cleavage complex (GCCc), EC 1.8.1.4
   Dihydrolipolprotein + Nicotinamide adenine dinucleotide => proton + Lipoylprotein + Nicotinamide adenine dinucleotide - reduced  (cytosol)
   Genes: ERR2221244.contigs.RAST.CDS.1788 or (ERR2221244.contigs.RAST.CDS.5180 and ERR2221244.contigs.RAST.CDS.5179) or (unknown gene and ERR2221244.contigs.RAST.CDS.5179 and unknown gene)
   MetaNetX MNXR2572

15. Glycine Hydroxymethyltransferase, Reversible (GHMT2r), EC 2.1.2.1
   L-serine + 5,6,7,8-Tetrahydrofolate <=> Glycine + Water + 5,10-Methylenetetrahydrofolate  (cytosol)
   Genes: ERR2221244.contigs.RAST.CDS.1524
   Rhea 15484; KEGG R00945; MetaNetX MNXR100142

16. L-Threonine Deaminase (THRD_L), EC 4.3.1.19
   L-threonine => 2-Oxobutanoate + Ammonium  (cytosol)
   Genes: ERR2221244.contigs.RAST.CDS.3752 or (ERR2221244.contigs.RAST.CDS.4423 or ERR2221244.contigs.RAST.CDS.2713)
   KEGG R00996; MetaNetX MNXR104714

17. 3-Phospho-D-glycerateNAD+ 2-oxidoreductase (PGCDr), EC 1.1.1.95
   3-Phospho-D-glycerate + Nicotinamide adenine dinucleotide <=> 3-phosphonatooxypyruvate(3-) + proton + Nicotinamide adenine dinucleotide - reduced  (cytosol)
   Genes: ERR2221244.contigs.RAST.CDS.1320 or ERR2221244.contigs.RAST.CDS.5383 or ERR2221244.contigs.RAST.CDS.4264 or ERR2221244.contigs.RAST.CDS.5534 or ERR2221244.contigs.RAST.CDS.5098 or ERR2221244.contigs.RAST.CDS.304 or ERR2221244.contigs.RAST.CDS.6047 or ERR2221244.contigs.RAST.CDS.1385 or ERR2221244.contigs.RAST.CDS.1215 or ERR2221244.contigs.RAST.CDS.1232 or ERR2221244.contigs.RAST.CDS.5336 or ERR2221244.contigs.RAST.CDS.5988
   MetaNetX MNXR4184

18. Phosphoserine Transaminase (PSERT), EC 2.6.1.52
   3-phosphonatooxypyruvate(3-) + L-glutamate => 2-Oxoglutarate + O-Phospho-L-serine  (cytosol)
   Genes: ERR2221244.contigs.RAST.CDS.4076
   Rhea 14332; KEGG R04173; MetaNetX MNXR103225

19. Phosphoserine Phosphatase (L-Serine) (PSP_L), EC 3.1.3.3
   Water + O-Phospho-L-serine => hydrogenphosphate + L-serine  (cytosol)
   Genes: ERR2221244.contigs.RAST.CDS.3853 or ERR2221244.contigs.RAST.CDS.1801 or ERR2221244.contigs.RAST.CDS.2300
   Rhea 21211; KEGG R00582; MetaNetX MNXR103260

Genes: ERR2221244.contigs.RAST.CDS.2059, ERR2221244.contigs.RAST.CDS.1023, ERR2221244.contigs.RAST.CDS.3020, ERR2221244.contigs.RAST.CDS.4659, ERR2221244.contigs.RAST.CDS.5663, ERR2221244.contigs.RAST.CDS.3424, ERR2221244.contigs.RAST.CDS.5647, ERR2221244.contigs.RAST.CDS.5661, ERR2221244.contigs.RAST.CDS.5180, ERR2221244.contigs.RAST.CDS.5179, ERR2221244.contigs.RAST.CDS.5178, ERR2221244.contigs.RAST.CDS.1788, ERR2221244.contigs.RAST.CDS.1524, ERR2221244.contigs.RAST.CDS.2869, ERR2221244.contigs.RAST.CDS.598, ERR2221244.contigs.RAST.CDS.449, ERR2221244.contigs.RAST.CDS.1320, ERR2221244.contigs.RAST.CDS.5383, ERR2221244.contigs.RAST.CDS.4264, ERR2221244.contigs.RAST.CDS.5534, ERR2221244.contigs.RAST.CDS.5098, ERR2221244.contigs.RAST.CDS.304, ERR2221244.contigs.RAST.CDS.6047, ERR2221244.contigs.RAST.CDS.1385, ERR2221244.contigs.RAST.CDS.1215, ERR2221244.contigs.RAST.CDS.1232, ERR2221244.contigs.RAST.CDS.5336, ERR2221244.contigs.RAST.CDS.5988, ERR2221244.contigs.RAST.CDS.4076, ERR2221244.contigs.RAST.CDS.3853, ERR2221244.contigs.RAST.CDS.1801, ERR2221244.contigs.RAST.CDS.2300, ERR2221244.contigs.RAST.CDS.1290, ERR2221244.contigs.RAST.CDS.3955, ERR2221244.contigs.RAST.CDS.291, ERR2221244.contigs.RAST.CDS.3752, ERR2221244.contigs.RAST.CDS.4423, ERR2221244.contigs.RAST.CDS.2713, ERR2221244.contigs.RAST.CDS.3933, ERR2221244.contigs.RAST.CDS.785, ERR2221244.contigs.RAST.CDS.597